One subsystem of EMBL GEMs Erwinia billingiae Eb661, a genome-scale metabolic model of Erwinia billingiae Eb661: 3 reactions and 3 genes.
The model file names no subsystems; reactions are grouped by the subsystem or pathway that their identifiers have in BiGG, VMH, KEGG or MetaCyc, so a group may be only a fragment of its pathway.

1. Ribitol transport in via proton symporter
   H+ [extracellular space] + Ribitol [extracellular space] -> H+ [cytosol] + Ribitol [cytosol]
   Genes: EBC_RS11860

2. Ribitol dehydrogenase, EC 1.1.1.56
   Nicotinamide adenine dinucleotide + Ribitol <-> H+ + Nicotinamide adenine dinucleotide - reduced + D-Ribulose  (cytosol)
   Genes: EBC_RS04385

3. RBK Dr, EC 2.7.1.16, 2.7.1.47
   ATP + D-Ribulose -> ADP + H+ + D-Ribulose 5-phosphate  (cytosol)
   Genes: EBC_RS17325

Subsystem: Pentose and glucuronate interconversions